Organism: Avicennia marina
Source: MapMan bin assignment (PLAZA 5.0)

Genes assigned to this bin (2):
- MSTRG.705
- MSTRG.7797

MapMan bin: Protein modification > glycosylation > N-linked glycosylation > complex N-glycan maturation > beta-1,3-galactosyltransferase
Identifier: 18.1.1.6.9
Parent bin: Protein modification > glycosylation > N-linked glycosylation > complex N-glycan maturation
